A KEGG organism pathway
Organism: Ziziphus jujuba (Chinese jujube) (Eukaryotes > Plants > Eudicots > Buckthorn family)
Projected from a reference pathway through KEGG orthologs, so not all of it need apply to this organism.

[Reaction sequence 1]
Step 1: sn-Glycerol 3-phosphate => 1-Acyl-sn-glycerol 3-phosphate. sn-Glycerol 3-phosphate + Acyl-CoA <=> 1-Acyl-sn-glycerol 3-phosphate + CoA (R00851, EC 2.3.1.15). Catalysed by glycerol-3-phosphate O-acyltransferase: 107411917; glycerol-3-phosphate O-acyltransferase 3/4: 107427249; glycerol-3-phosphate acyltransferase: 107411719, 107411720, 107413407, 107416202, 107426107, 107430726, 107430729, 107432974, 112493344, 125418116.
Step 2: 1-Acyl-sn-glycerol 3-phosphate => Phosphatidate. Phosphatidate + CoA <=> 1-Acyl-sn-glycerol 3-phosphate + Acyl-CoA (R02241, EC 2.3.1.51). Catalysed by 1-acyl-sn-glycerol-3-phosphate acyltransferase: 107433859; lysocardiolipin and lysophospholipid acyltransferase: 107420236, 107433923; lysophospholipid acyltransferase: 107405014; lysophosphatidic acid acyltransferase / lysophosphatidylinositol acyltransferase: 107403754, 107412585; TAG lipase / steryl ester hydrolase / phospholipase A2 / LPA acyltransferase: 107433789.
Step 3: Phosphatidate => 1,2-Diacyl-sn-glycerol. Phosphatidate + H2O <=> 1,2-Diacyl-sn-glycerol + Orthophosphate (R02239, EC 3.1.3.4). Catalysed by phosphatidate phosphatase LPIN: 107420928, 107435607; diacylglycerol diphosphate phosphatase / phosphatidate phosphatase: 107413321, 107413325, 107416102, 125422288.
Step 4: 1,2-Diacyl-sn-glycerol => Triacylglycerol. Triacylglycerol + CoA <=> 1,2-Diacyl-sn-glycerol + Acyl-CoA (R02251, EC 2.3.1.20). Catalysed by diacylglycerol O-acyltransferase 1: 107424129; diacylglycerol O-acyltransferase 3, plant: 107433314; diacylglycerol/phytol O-acyltransferase: 107408936, 107412251.

[Reaction sequence 2]
Step 1: Triacylglycerol => 1,2-Diacyl-sn-glycerol. Triacylglycerol + H2O <=> 1,2-Diacyl-sn-glycerol + Fatty acid (R02250, EC 3.1.1.3). Catalysed by TAG lipase / steryl ester hydrolase / phospholipase A2 / LPA acyltransferase: 107433789.
Step 2: 1,2-Diacyl-sn-glycerol => 1-Acylglycerol. 1,2-Diacyl-sn-glycerol + H2O <=> 1-Acylglycerol + Fatty acid (R02687, EC 3.1.1.3). Catalysed by TAG lipase / steryl ester hydrolase / phospholipase A2 / LPA acyltransferase: 107433789.
Step 3: 1-Acylglycerol => Glycerol. 1-Acylglycerol + H2O <=> Glycerol + Fatty acid (R01351, EC 3.1.1.23). Catalysed by acylglycerol lipase: 107406275, 107419487.

[Reaction sequence 3]
Step 1: D-Glucose 1-phosphate => UDP-glucose. UTP + D-Glucose 1-phosphate <=> Diphosphate + UDP-glucose (R00289, EC 2.7.7.9). Catalysed by UTP---glucose-1-phosphate uridylyltransferase: 107413885.
Step 2: UDP-glucose => UDP-6-sulfoquinovose. UDP-glucose + Sulfite <=> UDP-6-sulfoquinovose + H2O (R05775, EC 3.13.1.1). Catalysed by UDP-sulfoquinovose synthase: 107420041.
Step 3: UDP-6-sulfoquinovose + 1,2-Diacyl-sn-glycerol => Sulfoquinovosyldiacylglycerol. UDP-6-sulfoquinovose + 1,2-Diacyl-sn-glycerol <=> Sulfoquinovosyldiacylglycerol + UDP (R06867). Catalysed by sulfoquinovosyltransferase: 107430700.

[Further reactions]
* sn-Glycerol 3-phosphate => Glycerol. sn-Glycerol 3-phosphate + H2O <=> Glycerol + Orthophosphate (R00841, EC 3.1.3.21). Catalysed by (DL)-glycerol-3-phosphatase: 107417890.
* Glycerol => sn-Glycerol 3-phosphate. ATP + Glycerol <=> ADP + sn-Glycerol 3-phosphate (R00847, EC 2.7.1.30). Catalysed by glycerol kinase: 107407412.
* 1,2-Diacyl-sn-glycerol => Phosphatidate. ATP + 1,2-Diacyl-sn-glycerol <=> ADP + Phosphatidate (R02240, EC 2.7.1.107). Catalysed by diacylglycerol kinase (ATP): 107407568, 107414502, 107416966, 107425369, 107430441.
* 1,2-Diacyl-3-beta-D-galactosyl-sn-glycerol => Digalactosyl-diacylglycerol. 1,2-Diacyl-3-beta-D-galactosyl-sn-glycerol + UDP-alpha-D-galactose <=> Digalactosyl-diacylglycerol + UDP (R04469, EC 2.4.1.241). Catalysed by digalactosyldiacylglycerol synthase: 107423541, 107433638.
* Digalactosyl-diacylglycerol => 1,2-Diacyl-3-beta-D-galactosyl-sn-glycerol. Digalactosyl-diacylglycerol + H2O <=> 1,2-Diacyl-3-beta-D-galactosyl-sn-glycerol + D-Galactose (R04470, EC 3.2.1.22). Catalysed by alpha-galactosidase: 107414011, 107419604, 107421976, 107423214.
* 1,2-Diacyl-3-beta-D-galactosyl-sn-glycerol => 1,2-Diacyl-3-O-[beta-D-galactosyl-(1->6)-beta-D-galactosyl]-sn-glycerol. 2 1,2-Diacyl-3-beta-D-galactosyl-sn-glycerol <=> 1,2-Diacyl-3-O-[beta-D-galactosyl-(1->6)-beta-D-galactosyl]-sn-glycerol + 1,2-Diacyl-sn-glycerol (R04472, EC 2.4.1.184). Catalysed by galactolipid galactosyltransferase: 107433346.
* 1,2-Diacyl-sn-glycerol => 1,2-Diacyl-3-beta-D-galactosyl-sn-glycerol. UDP-alpha-D-galactose + 1,2-Diacyl-sn-glycerol <=> UDP + 1,2-Diacyl-3-beta-D-galactosyl-sn-glycerol (R02691, EC 2.4.1.46). Catalysed by 1,2-diacylglycerol 3-beta-galactosyltransferase: 107407197, 107419930.
* 1,2-Diacyl-sn-glycerol => Triacylglycerol. Phospholipid + 1,2-Diacyl-sn-glycerol <=> Lysophospholipid + Triacylglycerol (R05333, EC 2.3.1.158). Catalysed by phospholipid:diacylglycerol acyltransferase: 107403549, 107410573, 107424140.
* D-Glyceraldehyde <=> D-Glycerate. D-Glyceraldehyde + NAD+ + H2O <=> D-Glycerate + NADH + H+ (R01752, EC 1.2.1.3). Catalysed by aldehyde dehydrogenase (NAD+): 107405734, 107412581, 107418949, 107425367, 107428629, 125421093, 132803832; aldehyde dehydrogenase family 7 member A1: 107423905.
* D-Glycerate => 3-Phospho-D-glycerate. ATP + D-Glycerate <=> ADP + 3-Phospho-D-glycerate (R01514, EC 2.7.1.31). Catalysed by D-glycerate 3-kinase: 107406692.
* Glycerol <=> D-Glyceraldehyde. Glycerol + NADP+ <=> D-Glyceraldehyde + NADPH + H+ (R01041, EC 1.1.1.2). Catalysed by alcohol dehydrogenase (NADP+): 107429630, 107430804, 107430805, 107430806, 107431284.

This pathway is Glycerolipid metabolism - Ziziphus jujuba (Chinese jujube).
KEGG pathway zju00561
Class: Metabolism > Lipid metabolism

[Modules complete in this genome]
* Acylglycerol degradation (M00098)
* Triacylglycerol biosynthesis (M00089)
* Sulfoquinovosyldiacylglycerol (SQDG) biosynthesis, glucose-1P => SQDG (M01048)
